Organism: Mus musculus (translated from human by orthology)
Evidence: text mining, prediction, high-throughput screens or automatic expansion of pathway diagrams; not curated as such by hand

Text-mined or predicted regulation:
Transcription factors without a cited paper, each regulates transcription of [this gene product]: Ctcf, Egr1, Foxa1, Hnf4a, Runx1, Stat1, Tfap2c [PAZAR, DoRothEA confidence D]

Target: Scara3
Identifier: Q8C850
Protein name: Scavenger receptor class A member 3